DTMP biosynthesis via salvage pathway in Photorhabdus stackebrandtii

Class: Pyrimidine metabolism. Proteins placed by automatic annotation (unreviewed entries).

Sub-pathway: dTMP from thymine
Step 1 of 2: thymidine phosphorylase (EC 2.4.2.4); pyrimidine-nucleoside phosphorylase (EC 2.4.2.2). Genes: deoA (C5470_01115, A0A7X5QIW7)
  thymidine + phosphate = 2-deoxy-alpha-D-ribose 1-phosphate + thymine [RHEA:16037]
